ESR-mediated signaling

Organism: Drosophila melanogaster
Source: Reactome R-DME-8939211

Inferred computationally, by protein orthology, from the curated human pathway; names of forms and residue numbers follow that pathway's proteins.

Evidence (PubMed): 28539435, 23810978, 27288742, 23954741

Parent pathway: Signaling by Nuclear Receptors
Contains the pathways:
- Extra-nuclear estrogen signaling
- Estrogen-dependent gene expression

Steps, following the curated links (steps without a link are placed after those that make their inputs):

Reaction 1: ESTG binds ESR1:chaperone complex
Inputs: ESTG + ESR1:chaperone complex
Outputs: ESTG:ESR1:chaperone complex
Compartment: nucleoplasm
Where:
  ESTG = estrogen
  ESR1:chaperone complex = complex of 2 TPR-containing co-chaperones, Homologues of ESR1, HSP90 dimer:ATP, 2 cPges (p23)
  TPR-containing co-chaperones = any of PPID (CG15767), Fkbp59(1-459), PpD3
  Homologues of ESR1 = any of kni(1-595), knrl(1-595), eg(1-595), ERR(1-595)
  HSP90 dimer:ATP = complex of 2 HSP90:ATP
  HSP90:ATP = complex of HSP-90, ATP
  HSP-90 = any of HSP90AA1 (Hsp83), HSP90AB1 (Hsp83)
  ESTG:ESR1:chaperone complex = complex of ESTG, ESR1:chaperone complex
Evidence (PubMed): 10822011, 11162936, 10207098, 11795466, 9817749, 19274700, 11250728, 18451092, 9707442, 16809759, 12943986, 6201744, 15094156, 10588810, 9183567, 11478682, 9295332, 7892243
Leads to: step 3

Reaction 2: ESTG binds ESR2:chaperone complex
Inputs: ESTG + ESR2:chaperone complex
Outputs: ESTG:ESR2:chaperone complex
Compartment: nucleoplasm
Where:
  ESR2:chaperone complex = complex of 2 TPR-containing co-chaperones, HSP90 dimer:ATP, 2 cPges (p23), Homologues of ESR2
  Homologues of ESR2 = any of kni(1-530), knrl(1-530), eg(1-530), ERR(1-530)
  ESTG:ESR2:chaperone complex = complex of ESTG, ESR2:chaperone complex
Evidence (PubMed): 10822011, 11162936, 10207098, 11795466, 9817749, 19274700, 11250728, 18451092, 9707442, 16809759, 12943986, 6201744, 15094156, 10588810, 9183567, 11478682, 9295332, 7892243
Leads to: step 3

Reaction 3: HSP90-dependent ATP hydrolysis promotes release of ESR:ESTG from chaperone complex
Inputs: ESR:ESTG:chaperone complex
Outputs: 2 HSP-90 + 2 TPR-containing co-chaperones + ESR:ESTG + 2 cPges (p23) + ADP + 2 Pi
Compartment: nucleoplasm
Enzyme or catalyst: ESR:ESTG:chaperone complex, ATP hydrolysis activity (active unit: HSP-90) (EC 3.6.1.3)
Where:
  ESR:ESTG:chaperone complex = any of ESTG:ESR1:chaperone complex, ESTG:ESR2:chaperone complex
  ESR:ESTG = any of ESR2:ESTG, ESR1:ESTG
  ESR2:ESTG = complex of ESTG, Homologues of ESR2
  ESR1:ESTG = complex of ESTG, Homologues of ESR1
Evidence (PubMed): 1730655, 9115298, 9817749, 7906860, 9295332, 9707442, 18451092
Leads to: step 4

Reaction 4: ESR dimerizes
Inputs: 2 ESR:ESTG
Outputs: ESR multimer:ESTG
Compartment: nucleoplasm
Where:
  ESR multimer:ESTG = any of ESR1 dimer:ESTG, ESR2 dimer:ESTG, ESR1:ESR2:ESTG
  ESR1 dimer:ESTG = complex of 2 ESTG, ESR1 homodimer
  ESR1 homodimer = complex of 2 Homologues of ESR1
  ESR2 dimer:ESTG = complex of 2 ESTG, 2 Homologues of ESR2
  ESR1:ESR2:ESTG = complex of 2 ESTG, ESR1:ESR2
  ESR1:ESR2 = complex of Homologues of ESR1, Homologues of ESR2
Evidence (PubMed): 3167974, 23375374, 25303530, 19274700, 26153859, 20353944, 18451092, 23403292, 23684889, 8221895, 25500870, 9346945, 24071518, 23850489, 1720327
Leads on, in another pathway, to: RUNX1 binds ESR1 (in RUNX1 regulates estrogen receptor mediated transcription); ERBB4s80 forms a complex with estrogen receptor ESR1 (in Nuclear signaling by ERBB4); ESR1:ESTG and EP300 are recruited to TFF3 promoter (in Estrogen-dependent gene expression)

Reaction 5: ESR1 binds ESR1 antagonists
Inputs: ESR1 antagonists + ESR1:chaperone complex
Outputs: ESR1:ESR1 antagonists
Compartment: nucleoplasm
Where:
  ESR1 antagonists = any of LY-156758, ZD-9238, TSE-424, TAM, clomiphene
  LY-156758 = raloxifene [Guide to Pharmacology:2820]
  ZD-9238 = fulvestrant [Guide to Pharmacology:1015]
  TSE-424 = bazedoxifene [Guide to Pharmacology:7355]
  TAM = tamoxifen [Guide to Pharmacology:1016]
  clomiphene = clomiphene [Guide to Pharmacology:4159]
  ESR1:ESR1 antagonists = complex of ESR1 antagonists, ESR1:chaperone complex
Evidence (PubMed): 22393957, 2011412, 33046982, 33151906, 10507743, 20091498, 9048584, 23901263, 28043088, 17033922, 10485477, 21693498, 14605097, 20379036, 11150164, 12672240, 9357492

Reaction 6: ESR1 binds ESR1 agonists
Inputs: ESR1 agonists + ESR1:chaperone complex
Outputs: ESR1:ESR1 agonists
Compartment: nucleoplasm
Where:
  ESR1 agonists = any of stilboestrol, ethinylestradiol, TAM, tibolone
  stilboestrol = diethylstilbestrol [Guide to Pharmacology:2801]
  ethinylestradiol = ethinylestradiol [Guide to Pharmacology:7071]
  tibolone = tibolone [Guide to Pharmacology:9711]
  ESR1:ESR1 agonists = complex of ESR1 agonists, ESR1:chaperone complex
Evidence (PubMed): 11150164, 15639680, 9048584

Reaction 7: Estrogen-independent phosphorylation of ESR1 S118 by MAPK1 and MAPK3
Inputs: ESR1:chaperone complex + ATP
Outputs: HSP-90 + TPR-containing co-chaperones + cPges (p23) + ADP + Pi + p-S118-ESR1 dimer
Compartment: nucleoplasm
Enzyme or catalyst: p-ERK1/2/5 dimers, protein serine/threonine kinase activity (EC 2.7.11.-)
Where:
  p-S118-ESR1 dimer = complex of 2 Homologues of p-S118-ESR1
  Homologues of p-S118-ESR1 = any of phospho-kni {O-phospho-L-serine at 118}, phospho-knrl {O-phospho-L-serine at 118}, phospho-eg {O-phospho-L-serine at 118}, phospho-ERR {O-phospho-L-serine at 118}
  p-ERK1/2/5 dimers = any of p-Y185,Y187 MAPK1 dimer, p-T202, Y204 MAPK3 dimer
  p-Y185,Y187 MAPK1 dimer = complex of 2 p-T185,Y187-MAPK1 (rl)
  p-T185,Y187-MAPK1 (rl): with O-phospho-L-threonine at 185, O4'-phospho-L-tyrosine at 187
  p-T202, Y204 MAPK3 dimer = complex of 2 p-T202,Y204-MAPK3 (rl)
  p-T202,Y204-MAPK3 (rl): with O-phospho-L-threonine at 202, O4'-phospho-L-tyrosine at 204
Evidence (PubMed): 7689695, 25597633, 12118371, 7784095, 17615152, 8232319, 8180109, 8641283, 7984152, 8327492

Reaction 8: 27-hydroxysterol binds ESR1, ESR2
Inputs: ESR1,2 + 27-OH-CHOL
Outputs: 27-OH-CHOL:ESR1,2
Compartment: nucleoplasm
Where:
  ESR1,2 = any of Homologues of ESR1, Homologues of ESR2
  27-OH-CHOL = (25R)-cholest-5-ene-3beta,26-diol
  27-OH-CHOL:ESR1,2 = complex of ESR1,2, 27-OH-CHOL
Evidence (PubMed): 24288332, 26610607, 17873880

Members (sub-pathways included) (80): Akt, Art1, Art4, Bgb, CG15767, CG31960, CG4676, CG8314, Cdk9, Cka, CrebB, CycT, ERR, Egfr, Fkbp59, GATAd, GATAe, Gcn5, HDAC1, His2Av, His2B, His3, His3.3A, His3.3B, His4, Hsp83, InR, MED1, Nos, Pdk1, Polr2A, Polr2B, Polr2C, Polr2D, Polr2E, Polr2F, Polr2G, Polr2H, Polr2I, Polr2J, Polr2K, Polr2L, PpD3, Ras85D, RunxA, RunxB, Shc, Sk1, Su(var)3-3, Tbp, TfIIA-L, TfIIA-S, TfIIFalpha, TfIIFbeta, Tip60, TpnC25D, TpnC4, TpnC41C, TpnC47D, TpnC73F, Usf, aPKC, azot, btd, dap, eg, emb, fkh, foxo, grn, kni, knrl, lz, nej, p23, pho, rl, run, srp, tai